Pathway: Sulfur relay system - Klebsiella pneumoniae subsp. pneumoniae KPNIH30
KEGG pathway kpw04122
Organism: Klebsiella pneumoniae subsp. pneumoniae KPNIH30 (Prokaryotes > Bacteria > Enterobacteria > Klebsiella)
The steps and any description are KEGG's general ones. This genome's genes are matched to them by orthology.
Class: Genetic Information Processing > Folding, sorting and degradation

Ubiquitin and ubiquitin-like proteins (Ubls) are signalling messengers that control many cellular functions, such as cell proliferation, apoptosis, and DNA repair. It is suggested that Ub-protein modification evolved from prokaryotic sulfurtransfer systems. Molybdenum cofactor (Moco) and thiamin are sulfur-containing cofactors whose biosynthesis includes a key sulfur transfer step that uses unique sulfur carrier proteins, MoaD and ThiS. Ubiquitin, MoaD, and ThiS are all structurally related proteins whose C-termini are activated through adenylation by homologous E1-like enzymes. s2T biosynthesis may share similar chemistry with Moco and thiamin synthesis. In Saccharomyces cerevisiae, Urm1 and Uba4 function as part of a ubl protein conjugation system, though they have sequence homology to bacterial sulfur-transfer enzymes and the ability to function in sulfur transfer.

Interactions and regulation (reference wiring, genes placed by orthology)
* Key: -> activation, -| inhibition, => induced expression, =| repressed expression, --- binding, -+- dissociation, ..> indirect effect, -/- lost interaction, ... state change.
* KPNIH30_19865 [iscS] -> sseA
* KPNIH30_19865 [iscS] -> KPNIH30_25165 [tusA]
* KPNIH30_25165 [tusA] -> KPNIH30_24605 [tusD]
* KPNIH30_24605 [tusD] -> KPNIH30_24600 [tusC]; KPNIH30_09650 [tusE]
* KPNIH30_09650 [tusE] -> mnmA (binding/association)
* moaD --- KPNIH30_08710 [moeB]
* moaD -> moaE
* KPNIH30_11020 [ynjE] is linked to KPNIH30_19865 [iscS] (relation type not given)
* KPNIH30_19865 [iscS] -> KPNIH30_08710 [moeB]
* KPNIH30_24595 [tusB] -> KPNIH30_24600 [tusC]
* KPNIH30_19865 [iscS] -> KPNIH30_05755 [thiI]
* KPNIH30_05755 [thiI] --- KPNIH30_01180 [thiF]
* KPNIH30_01175 [thiS] -> KPNIH30_01180 [thiF]

Genes
* KPNIH30_19865: cysteine desulfurase [K04487; EC 2.8.1.7]
* sseA (KPNIH30_19815): 3-mercaptopyruvate sulfurtransferase [K01011; EC 2.8.1.1, 2.8.1.2]
* KPNIH30_25165: sulfur transfer protein SirA [K04085; EC 2.8.1.-]
* KPNIH30_24595: sulfur transfer complex subunit TusB [K07237]
* KPNIH30_24600: sulfur relay protein TusC [K07236]
* KPNIH30_24605: sulfur transfer complex subunit TusD [K07235; EC 2.8.1.-]
* [EC:2.8.1.-]
* KPNIH30_09650: sulfur transfer protein TusE [K11179; EC 2.8.1.-]
* mnmA (KPNIH30_10580): tRNA 2-thiouridylase [K00566; EC 2.8.1.13]
* moaE (KPNIH30_08460): molybdopterin guanine dinucleotide biosynthesis protein MoaE [K03635; EC 2.8.1.12]
* moaA (KPNIH30_08440): molybdenum cofactor biosynthesis protein [K03639; EC 4.1.99.22]
* moaD (KPNIH30_08455): molybdopterin synthase small subunit [K03636]
* KPNIH30_11020: thiosulfate sulfurtransferase [K21028; EC 2.8.1.11]
* KPNIH30_08710: molybdopterin-synthase adenylyltransferase [K21029; EC 2.7.7.80]
* moaC (KPNIH30_08450): molybdenum cofactor biosynthesis protein MoaC [K03637; EC 4.6.1.17]
* mogA (KPNIH30_03855): molybdenum cofactor biosynthesis protein MogA [K03831; EC 2.7.7.75]
* KPNIH30_08445: molybdopterin biosynthesis protein [K03638; EC 2.7.7.75]
* KPNIH30_05755: tRNA s(4)U8 sulfurtransferase [K03151; EC 2.8.1.4]
* KPNIH30_01175: thiamine biosynthesis protein ThiS [K03154]
* KPNIH30_01180: molybdopterin biosynthesis protein MoeB [K03148; EC 2.7.7.73]
